Organism: Oreochromis niloticus. Proteins placed by automatic annotation (unreviewed entries).

Sub-pathway: N-acetyl-alpha-D-glucosamine 1-phosphate from alpha-D-glucosamine 6-phosphate (route I)
Step 1 of 2: glucosamine-phosphate N-acetyltransferase (EC 2.3.1.4). Genes: gnpnat1 (I3J2I4)
  D-glucosamine 6-phosphate + acetyl-CoA = N-acetyl-D-glucosamine 6-phosphate + CoA + H(+) [RHEA:10292]
Step 2 of 2: phosphoacetylglucosamine mutase (EC 5.4.2.3). Genes: pgm3 (I3IW27)
  N-acetyl-alpha-D-glucosamine 1-phosphate = N-acetyl-D-glucosamine 6-phosphate [RHEA:23804]

Sub-pathway: alpha-D-glucosamine 6-phosphate from D-fructose 6-phosphate
Step 1 of 1: glutamine--fructose-6-phosphate transaminase (isomerizing) (EC 2.6.1.16). Genes: gfpt2 (I3K5G4), gfpt1 (A0A669B6A7)
  D-fructose 6-phosphate + L-glutamine = D-glucosamine 6-phosphate + L-glutamate [RHEA:13237]

Pathway: UDP-N-acetyl-alpha-D-glucosamine biosynthesis (nucleotide-sugar biosynthesis) in Oreochromis niloticus.
